Lactobacillus kisonensis DSM 19906 = JCM 15041 (Tjmoutinho/Lactobacillus): Drug metabolism - cytochrome P450
Organism: Lentilactobacillus kisonensis DSM 19906 = JCM 15041
3 reactions and 10 genes.
The model file names no subsystems; reactions are grouped by the subsystem or pathway that their identifiers have in BiGG, VMH, KEGG or MetaCyc, so a group may be only a fragment of its pathway.

1. 4-hydroxy-5-phenyltetrahydro-1,3-oxazin-2-one:NAD+ oxidoreductase (rxn11838_c), EC 1.1.1.1
   NAD + 4-Hydroxy-5-phenyltetrahydro-1,3-oxazin-2-one ⇌ NADH + H+ + 5-Phenyl-1,3-oxazinane-2,4-dione  (cytosol)
   Genes: 1423766_._3_._peg_._2309 or 1423766_._3_._peg_._2774 or 1423766_._3_._peg_._2775 or 1423766_._3_._peg_._298 or 1423766_._3_._peg_._3610 or 1423766_._3_._peg_._3611 or 1423766_._3_._peg_._3612 or 1423766_._3_._peg_._3760 or 1423766_._3_._peg_._3774 or 1423766_._3_._peg_._764

2. alcophosphamide:NAD+ oxidoreductase (rxn11809_c), EC 1.1.1.1
   NADH + H+ + Aldophosphamide ⇌ NAD + Alcophosphamide  (cytosol)
   Genes: 1423766_._3_._peg_._2309 or 1423766_._3_._peg_._2774 or 1423766_._3_._peg_._2775 or 1423766_._3_._peg_._298 or 1423766_._3_._peg_._3610 or 1423766_._3_._peg_._3611 or 1423766_._3_._peg_._3612 or 1423766_._3_._peg_._3760 or 1423766_._3_._peg_._3774 or 1423766_._3_._peg_._764

3. 2-phenyl-1,3-propanediol monocarbamate:NAD+ oxidoreductase (rxn11834_c), EC 1.1.1.1
   NAD + 2-Phenyl-1,3-propanediol monocarbamate ⇌ NADH + H+ + 3-Carbamoyl-2-phenylpropionaldehyde  (cytosol)
   Genes: 1423766_._3_._peg_._2309 or 1423766_._3_._peg_._2774 or 1423766_._3_._peg_._2775 or 1423766_._3_._peg_._298 or 1423766_._3_._peg_._3610 or 1423766_._3_._peg_._3611 or 1423766_._3_._peg_._3612 or 1423766_._3_._peg_._3760 or 1423766_._3_._peg_._3774 or 1423766_._3_._peg_._764